Arginine biosynthesis - Chryseobacterium bernardetii
KEGG pathway cben00220
Organism: Chryseobacterium bernardetii (Prokaryotes > Bacteria > Bacteroidota > Chryseobacterium)
Genes are placed on KEGG's reference pathway by orthology. The organism may not use every step.
Class: Metabolism > Amino acid metabolism

Arginine biosynthesis, glutamate => acetylcitrulline => arginine (module M00845, partly present)
Step 1: L-Glutamate => N-Acetyl-L-glutamate. Reaction R00259. No gene is listed for this step.
Step 2: N-Acetyl-L-glutamate => N-Acetyl-L-glutamate 5-phosphate. ATP + N-Acetyl-L-glutamate <=> ADP + N-Acetyl-L-glutamate 5-phosphate (R02649, EC 2.7.2.8). Catalysed by acetylglutamate kinase: argB (EG339_14920).
Step 3: N-Acetyl-L-glutamate 5-phosphate => N-Acetyl-L-glutamate 5-semialdehyde. N-Acetyl-L-glutamate 5-semialdehyde + Orthophosphate + NADP+ <=> N-Acetyl-L-glutamate 5-phosphate + NADPH + H+ (R03443, EC 1.2.1.38). Catalysed by N-acetyl-gamma-glutamyl-phosphate reductase: EG339_14905.
Step 4: N-Acetyl-L-glutamate 5-semialdehyde => N-Acetylornithine. N-Acetylornithine + 2-Oxoglutarate <=> N-Acetyl-L-glutamate 5-semialdehyde + L-Glutamate (R02283, EC 2.6.1.11). Catalysed by acetylornithine/N-succinyldiaminopimelate aminotransferase: EG339_00375, EG339_14910.
Step 5: N-Acetylornithine + Carbamoyl phosphate => N-Acetyl-L-citrulline. Reaction R07245. No gene is listed for this step.
Step 6: N-Acetyl-L-citrulline => L-Citrulline. N-Acetyl-L-citrulline + H2O <=> Acetate + L-Citrulline (R09107, EC 3.5.1.16). Catalysed by acetylornithine deacetylase: EG339_14925.
Step 7: L-Citrulline + L-Aspartate => N-(L-Arginino)succinate. ATP + L-Citrulline + L-Aspartate <=> AMP + Diphosphate + N-(L-Arginino)succinate (R01954, EC 6.3.4.5). Catalysed by argininosuccinate synthase: argG (EG339_14900).
Step 8: N-(L-Arginino)succinate => L-Arginine + Fumarate. N-(L-Arginino)succinate <=> Fumarate + L-Arginine (R01086, EC 4.3.2.1). Catalysed by argininosuccinate lyase: argH (EG339_14930).

Ornithine-ammonia cycle (module M00978, partly present)
Step 1: Ammonia => L-Glutamine. ATP + L-Glutamate + Ammonia <=> ADP + Orthophosphate + L-Glutamine (R00253, EC 6.3.1.2). Catalysed by glutamine synthetase: EG339_06445.
Step 2: L-Glutamine => Carbamoyl phosphate. 2 ATP + L-Glutamine + HCO3- + H2O <=> 2 ADP + Orthophosphate + L-Glutamate + Carbamoyl phosphate (R00575, EC 6.3.5.5). Catalysed by carbamoyl-phosphate synthase large subunit: EG339_14955; carbamoyl-phosphate synthase small subunit: EG339_14945.
Step 3: Carbamoyl phosphate => L-Citrulline. Reaction R01398. No gene is listed for this step.
Step 4: L-Citrulline => N-(L-Arginino)succinate. Reaction R01954 (argG), as in step 7 of module M00845.
Step 5: N-(L-Arginino)succinate => L-Arginine. Reaction R01086 (argH), as in step 8 of module M00845.
Step 6: L-Arginine => CO2 + Ammonia. Reaction R13308. No gene is listed for this step.

Further reactions
- N-Acetylornithine => L-Ornithine. N-Acetylornithine + H2O <=> Acetate + L-Ornithine (R00669, EC 3.5.1.16). Catalysed by acetylornithine deacetylase: EG339_14925.
- L-Glutamate <=> Ammonia. L-Glutamate + NADP+ + H2O <=> 2-Oxoglutarate + Ammonia + NADPH + H+ (R00248, EC 1.4.1.4). Catalysed by glutamate dehydrogenase (NADP+): EG339_06200.
- L-Glutamine => Ammonia. L-Glutamine + H2O <=> L-Glutamate + Ammonia (R00256, EC 3.5.1.2, 6.3.5.5). Catalysed by glutaminase: glsA (EG339_22305); carbamoyl-phosphate synthase large subunit: EG339_14955; carbamoyl-phosphate synthase small subunit: EG339_14945.
- Urea => Ammonia + HCO3-. Urea + 2 H2O <=> HCO3- + 2 Ammonia (R13420, EC 3.5.1.5). Catalysed by urease subunit alpha: ureC (EG339_22530); urease subunit beta: ureB (EG339_22535); urease subunit gamma: ureA (EG339_22540).
- 2-Oxoglutarate => L-Glutamate. L-Aspartate + 2-Oxoglutarate <=> Oxaloacetate + L-Glutamate (R00355, EC 2.6.1.1). Catalysed by aspartate aminotransferase: EG339_00720, EG339_16495, EG339_18800.
